One subsystem of EMBL GEMs Clostridium taeniosporum 1 k, a genome-scale metabolic model of Clostridium taeniosporum 1 k: 100 reactions and 13 genes.
The model file names no subsystems; reactions are grouped by the subsystem or pathway that their identifiers have in BiGG, VMH, KEGG or MetaCyc, so a group may be only a fragment of its pathway.

- 2-Acyl-sn-glycero-3-phosphoethanolamine (n-C14:1) + ATP + Tetradecenoate (n-C14:1) → AMP + Phosphatidylethanolamine (ditetradec-7-enoyl, n-C14:1) + Diphosphate in the cytosol. 2-acyl-glycerophospho-ethanolamine acyltransferase (n-C14:1), no gene assigned.
- 1,2-Diacyl-sn-glycerol (didodecanoyl, n-C12:0) + ATP → ADP + H+ + 1,2-didodecanoyl-sn-glycerol 3-phosphate in the cytosol. Diacylglycerol kinase (n-C12:0), encoded by WP_069679146.1.
- CTP + H+ + 1,2-didodecanoyl-sn-glycerol 3-phosphate → CDP-1,2-didodecanoylglycerol + Diphosphate in the cytosol. CDP-diacylglycerol synthetase (n-C12:0) (EC 2.7.7.41), encoded by WP_069679435.1.
- CDP-1,2-didodecanoylglycerol + Glycerol 3-phosphate → CMP + H+ + Phosphatidylglycerophosphate (didodecanoyl, n-C12:0) in the cytosol. Phosphatidylglycerol synthase (n-C12:0) (EC 2.7.8.5), encoded by WP_069679446.1.
- H2O + Phosphatidylglycerophosphate (didodecanoyl, n-C12:0) → Phosphatidylglycerol (didodecanoyl, n-C12:0) + Phosphate in the cytosol. Phosphatidylglycerol phosphate phosphatase (n-C14:0) (EC 3.1.3.27), no gene assigned.
- CDP-1,2-didodecanoylglycerol + L-Serine → CMP + H+ + Phosphatidylserine (didodecanoyl, n-C12:0) in the cytosol. Phosphatidylserine syntase (n-C12:0) (EC 2.7.8.8), encoded by WP_069680570.1.
- H+ + Phosphatidylserine (didodecanoyl, n-C12:0) → CO2 + Phosphatidylethanolamine (didodecanoyl, n-C12:0) in the cytosol. Phosphatidylserine decarboxylase (n-C12:0) (EC 4.1.1.65), encoded by WP_069678408.1.
- 1,2-Diacyl-sn-glycerol (ditetradecanoyl, n-C14:0) + ATP → ADP + H+ + 1,2-ditetradecanoyl-sn-glycerol 3-phosphate in the cytosol. Diacylglycerol kinase (n-C14:0), encoded by WP_069679146.1.
- CTP + H+ + 1,2-ditetradecanoyl-sn-glycerol 3-phosphate → CDP-1,2-ditetradecanoylglycerol + Diphosphate in the cytosol. CDP-diacylglycerol synthetase (n-C14:0) (EC 2.7.7.41), encoded by WP_069679435.1.
- CDP-1,2-ditetradecanoylglycerol + Glycerol 3-phosphate → CMP + H+ + Phosphatidylglycerophosphate (ditetradecanoyl, n-C14:0) in the cytosol. Phosphatidylglycerol synthase (n-C14:0), encoded by WP_069679446.1.
- H2O + Phosphatidylglycerophosphate (ditetradecanoyl, n-C14:0) → Phosphatidylglycerol (ditetradecanoyl, n-C14:0) + Phosphate in the cytosol. Phosphatidylglycerol phosphate phosphatase (n-C14:0), no gene assigned.
- CDP-1,2-ditetradecanoylglycerol + L-Serine → CMP + H+ + Phosphatidylserine (ditetradecanoyl, n-C14:0) in the cytosol. Phosphatidylserine syntase (n-C14:0), encoded by WP_069680570.1.
- H+ + Phosphatidylserine (ditetradecanoyl, n-C14:0) → CO2 + Phosphatidylethanolamine (ditetradecanoyl, n-C14:0) in the cytosol. Phosphatidylserine decarboxylase (n-C14:0), encoded by WP_069678408.1.
- 1,2-Diacyl-sn-glycerol (dihexadecanoyl, n-C16:0) + ATP → ADP + H+ + 1,2-dihexadecanoyl-sn-glycerol 3-phosphate in the cytosol. Diacylglycerol kinase (n-C16:0) (EC 2.7.1.107), encoded by WP_069679146.1.
- CTP + H+ + 1,2-dihexadecanoyl-sn-glycerol 3-phosphate → CDP-1,2-dihexadecanoylglycerol + Diphosphate in the cytosol. CDP-diacylglycerol synthetase (n-C16:0) (EC 2.7.7.41), encoded by WP_069679435.1.
- CDP-1,2-dihexadecanoylglycerol + Glycerol 3-phosphate → CMP + H+ + Phosphatidylglycerophosphate (dihexadecanoyl, n-C16:0) in the cytosol. Phosphatidylglycerol synthase (n-C16:0) (EC 2.7.8.5), encoded by WP_069679446.1.
- H2O + Phosphatidylglycerophosphate (dihexadecanoyl, n-C16:0) → Phosphatidylglycerol (dihexadecanoyl, n-C16:0) + Phosphate in the cytosol. Phosphatidylglycerol phosphate phosphatase (n-C16:0) (EC 3.1.3.27), no gene assigned.
- CDP-1,2-dihexadecanoylglycerol + L-Serine → CMP + H+ + Phosphatidylserine (dihexadecanoyl, n-C16:0) in the cytosol. Phosphatidylserine syntase (n-C16:0) (EC 2.7.8.8), encoded by WP_069680570.1.
- H+ + Phosphatidylserine (dihexadecanoyl, n-C16:0) → CO2 + Phosphatidylethanolamine (dihexadecanoyl, n-C16:0) in the cytosol. Phosphatidylserine decarboxylase (n-C16:0) (EC 4.1.1.65), encoded by WP_069678408.1.
- 1,2-Diacyl-sn-glycerol (dihexadec-9-enoyl, n-C16:1) + ATP → ADP + H+ + 1,2-dihexadec-9-enoyl-sn-glycerol 3-phosphate in the cytosol. Diacylglycerol kinase (n-C16:1), encoded by WP_069679146.1.
- CTP + H+ + 1,2-dihexadec-9-enoyl-sn-glycerol 3-phosphate → CDP-1,2-dihexadec-9-enoylglycerol + Diphosphate in the cytosol. CDP-diacylglycerol synthetase (n-C16:1) (EC 2.7.7.41), encoded by WP_069679435.1.
- CDP-1,2-dihexadec-9-enoylglycerol + Glycerol 3-phosphate → CMP + H+ + Phosphatidylglycerophosphate (dihexadec-9-enoyl, n-C16:1) in the cytosol. Phosphatidylglycerol synthase (n-C16:1) (EC 2.7.8.5), encoded by WP_069679446.1.
- H2O + Phosphatidylglycerophosphate (dihexadec-9-enoyl, n-C16:1) → Phosphatidylglycerol (dihexadec-9-enoyl, n-C16:1) + Phosphate in the cytosol. Phosphatidylglycerol phosphate phosphatase (n-C16:1) (EC 3.1.3.27), no gene assigned.
- CDP-1,2-dihexadec-9-enoylglycerol + L-Serine → CMP + H+ + Phosphatidylserine (dihexadec-9-enoyl, n-C16:1) in the cytosol. Phosphatidylserine syntase (n-C16:1) (EC 2.7.8.8), encoded by WP_069680570.1.
- H+ + Phosphatidylserine (dihexadec-9-enoyl, n-C16:1) → CO2 + Phosphatidylethanolamine (dihexadec-9enoyl, n-C16:1) in the cytosol. Phosphatidylserine decarboxylase (n-C16:1) (EC 4.1.1.65), encoded by WP_069678408.1.
- 1,2-Diacyl-sn-glycerol (dioctadecanoyl, n-C18:0) + ATP → ADP + H+ + 1,2-dioctadecanoyl-sn-glycerol 3-phosphate in the cytosol. Diacylglycerol kinase (n-C18:0), encoded by WP_069679146.1.
- CTP + H+ + 1,2-dioctadecanoyl-sn-glycerol 3-phosphate → CDP-1,2-dioctadecanoylglycerol + Diphosphate in the cytosol. CDP-diacylglycerol synthetase (n-C18:0) (EC 2.7.7.41), encoded by WP_069679435.1.
- CDP-1,2-dioctadecanoylglycerol + Glycerol 3-phosphate → CMP + H+ + Phosphatidylglycerophosphate (dioctadecanoyl, n-C18:0) in the cytosol. Phosphatidylglycerol synthase (n-C18:0) (EC 2.7.8.5), encoded by WP_069679446.1.
- H2O + Phosphatidylglycerophosphate (dioctadecanoyl, n-C18:0) → Phosphatidylglycerol (dioctadecanoyl, n-C18:0) + Phosphate in the cytosol. Phosphatidylglycerol phosphate phosphatase (n-C18:0) (EC 3.1.3.27), no gene assigned.
- CDP-1,2-dioctadecanoylglycerol + L-Serine → CMP + H+ + Phosphatidylserine (dioctadecanoyl, n-C18:0) in the cytosol. Phosphatidylserine syntase (n-C18:0) (EC 2.7.8.8), encoded by WP_069680570.1.
- H+ + Phosphatidylserine (dioctadecanoyl, n-C18:0) → CO2 + Phosphatidylethanolamine (dioctadecanoyl, n-C18:0) in the cytosol. Phosphatidylserine decarboxylase (n-C18:0) (EC 4.1.1.65), encoded by WP_069678408.1.
- 1,2-Diacyl-sn-glycerol (dioctadec-11-enoyl, n-C18:1) + ATP → ADP + H+ + 1,2-dioctadec-11-enoyl-sn-glycerol 3-phosphate in the cytosol. Diacylglycerol kinase (n-C18:1), encoded by WP_069679146.1.
- CTP + H+ + 1,2-dioctadec-11-enoyl-sn-glycerol 3-phosphate → CDP-1,2-dioctadec-11-enoylglycerol + Diphosphate in the cytosol. CDP-diacylglycerol synthetase (n-C18:1) (EC 2.7.7.41), encoded by WP_069679435.1.
- CDP-1,2-dioctadec-11-enoylglycerol + Glycerol 3-phosphate → CMP + H+ + Phosphatidylglycerophosphate (dioctadec-11-enoyl, n-C18:1) in the cytosol. Phosphatidylglycerol synthase (n-C18:1) (EC 2.7.8.5), encoded by WP_069679446.1.
- H2O + Phosphatidylglycerophosphate (dioctadec-11-enoyl, n-C18:1) → Phosphatidylglycerol (dioctadec-11-enoyl, n-C18:1) + Phosphate in the cytosol. Phosphatidylglycerol phosphate phosphatase (n-C18:1) (EC 3.1.3.27), no gene assigned.
- CDP-1,2-dioctadec-11-enoylglycerol + L-Serine → CMP + H+ + Phosphatidylserine (dioctadec-11-enoyl, n-C18:1) in the cytosol. Phosphatidylserine syntase (n-C18:1) (EC 2.7.8.8), encoded by WP_069680570.1.
- H+ + Phosphatidylserine (dioctadec-11-enoyl, n-C18:1) → CO2 + Phosphatidylethanolamine (dioctadec-11-enoyl, n-C18:1) in the cytosol. Phosphatidylserine decarboxylase (n-C18:1) (EC 4.1.1.65), encoded by WP_069678408.1.
- Sn-Glycero-3-phosphocholine + H2O → Choline + Glycerol 3-phosphate + H+ in the cytosol. Glycerophosphodiester phosphodiesterase (Glycerophosphocholine) (EC 3.1.4.46), encoded by WP_069679784.1 or WP_069680952.1.
- Dodecanoyl-ACP (n-C12:0ACP) + Glycerol 3-phosphate → 1-dodecanoyl-sn-glycerol 3-phosphate + Acyl carrier protein in the cytosol. Glycerol-3-phosphate acyltransferase (C12:0) (EC 2.3.1.15), encoded by WP_069679401.1.
- 1-dodecanoyl-sn-glycerol 3-phosphate + Dodecanoyl-ACP (n-C12:0ACP) → Acyl carrier protein + 1,2-didodecanoyl-sn-glycerol 3-phosphate in the cytosol. 1-tetradecanoyl-sn-glycerol 3-phosphate O-acyltransferase (n-C12:0) (EC 2.3.1.51), encoded by WP_069680558.1 or WP_069680917.1.
- Glycerol 3-phosphate + Myristoyl-ACP (n-C14:0ACP) → 1-tetradecanoyl-sn-glycerol 3-phosphate + Acyl carrier protein in the cytosol. Glycerol-3-phosphate acyltransferase (C14:0) (EC 2.3.1.15), encoded by WP_069679401.1.
- 1-tetradecanoyl-sn-glycerol 3-phosphate + Myristoyl-ACP (n-C14:0ACP) → Acyl carrier protein + 1,2-ditetradecanoyl-sn-glycerol 3-phosphate in the cytosol. 1-tetradecanoyl-sn-glycerol 3-phosphate O-acyltransferase (n-C14:0) (EC 2.3.1.51), encoded by WP_069680558.1 or WP_069680917.1.
- Glycerol 3-phosphate + Palmitoyl-ACP (n-C16:0ACP) → 1-hexadecanoyl-sn-glycerol 3-phosphate + Acyl carrier protein in the cytosol. Glycerol-3-phosphate acyltransferase (C16:0) (EC 2.3.1.15), encoded by WP_069679401.1.
- 1-hexadecanoyl-sn-glycerol 3-phosphate + Palmitoyl-ACP (n-C16:0ACP) → Acyl carrier protein + 1,2-dihexadecanoyl-sn-glycerol 3-phosphate in the cytosol. 1-hexadecanoyl-sn-glycerol 3-phosphate O-acyltransferase (n-C16:0) (EC 2.3.1.51), encoded by WP_069680558.1 or WP_069680917.1.
- Glycerol 3-phosphate + Cis-hexadec-9-enoyl-[acyl-carrier protein] (n-C16:1) → 1-hexadec-9-enoyl-sn-glycerol 3-phosphate + Acyl carrier protein in the cytosol. Glycerol-3-phosphate acyltransferase (C16:1) (EC 2.3.1.15), encoded by WP_069679401.1.
- 1-hexadec-9-enoyl-sn-glycerol 3-phosphate + Cis-hexadec-9-enoyl-[acyl-carrier protein] (n-C16:1) → Acyl carrier protein + 1,2-dihexadec-9-enoyl-sn-glycerol 3-phosphate in the cytosol. 1-hexadec-7-enoyl-sn-glycerol 3-phosphate O-acyltransferase (n-C16:1) (EC 2.3.1.51), encoded by WP_069680558.1 or WP_069680917.1.
- Glycerol 3-phosphate + Octadecanoyl-ACP (n-C18:0ACP) → 1-octadecanoyl-sn-glycerol 3-phosphate + Acyl carrier protein in the cytosol. Glycerol-3-phosphate acyltransferase (C18:0) (EC 2.3.1.15), encoded by WP_069679401.1.
- 1-octadecanoyl-sn-glycerol 3-phosphate + Octadecanoyl-ACP (n-C18:0ACP) → Acyl carrier protein + 1,2-dioctadecanoyl-sn-glycerol 3-phosphate in the cytosol. 1-octadecanoyl-sn-glycerol 3-phosphate O-acyltransferase (n-C18:0) (EC 2.3.1.51), encoded by WP_069680558.1 or WP_069680917.1.
- Glycerol 3-phosphate + Cis-octadec-11-enoyl-[acyl-carrier protein] (n-C18:1) → 1-octadec-11-enoyl-sn-glycerol 3-phosphate + Acyl carrier protein in the cytosol. Glycerol-3-phosphate acyltransferase (C18:1) (EC 2.3.1.15), encoded by WP_069679401.1.
- 1-octadec-11-enoyl-sn-glycerol 3-phosphate + Cis-octadec-11-enoyl-[acyl-carrier protein] (n-C18:1) → Acyl carrier protein + 1,2-dioctadec-11-enoyl-sn-glycerol 3-phosphate in the cytosol. 1-octadec-7-enoyl-sn-glycerol 3-phosphate O-acyltransferase (n-C18:1) (EC 2.3.1.51), encoded by WP_069680558.1 or WP_069680917.1.
- Glycerol 3-phosphate + NAD+ ⇌ Dihydroxyacetone phosphate + H+ + NADH in the cytosol. Glycerol-3-phosphate dehydrogenase (NAD) (EC 1.1.1.94), encoded by WP_069679242.1.
- Sn-Glycero-3-phosphocholine + H2O → Choline + Glycerol 3-phosphate + H+ in the periplasm. Glycerophosphodiester phosphodiesterase (Glycerophosphocholine) (EC 3.1.4.46), encoded by WP_069680952.1.
- Glycerophosphoserine + H2O → Glycerol 3-phosphate + H+ + L-Serine in the cytosol. Glycerophosphodiester phosphodiesterase (Glycerophosphoserine) (EC 3.1.4.46), encoded by WP_069679784.1 or WP_069680952.1.
- Glycerophosphoserine + H2O → Glycerol 3-phosphate + H+ + L-Serine in the periplasm. Glycerophosphodiester phosphodiesterase (Glycerophosphoserine) (EC 3.1.4.46), encoded by WP_069680952.1.
- Sn-Glycero-3-phospho-1-inositol + H2O → Glycerol 3-phosphate + H+ + Myo-Inositol in the cytosol. Glycerophosphodiester phosphodiesterase (Glycerophosphoinositol) (EC 3.1.4.44), encoded by WP_069679784.1 or WP_069680952.1.
- Sn-Glycero-3-phospho-1-inositol + H2O → Glycerol 3-phosphate + H+ + Myo-Inositol in the periplasm. Glycerophosphodiester phosphodiesterase (Glycerophosphoinositol) (EC 3.1.4.44), encoded by WP_069680952.1.
- 2-Acyl-sn-glycero-3-phosphoethanolamine (n-C12:0) + H2O → Dodecanoate (n-C12:0) + Sn-Glycero-3-phosphoethanolamine + H+ in the cytosol. Lysophospholipase L2 (2-acylglycerophosphoethanolamine, n-C12:0), encoded by WP_069679705.1 or WP_069679991.1.
- Sn-Glycero-3-phosphoethanolamine + H2O → Ethanolamine + Glycerol 3-phosphate + H+ in the cytosol. Glycerophosphodiester phosphodiesterase (Glycerophosphoethanolamine) (EC 3.1.4.46), encoded by WP_069679784.1 or WP_069680952.1.
- 2-Acyl-sn-glycero-3-phosphoethanolamine (n-C14:0) + H2O → Sn-Glycero-3-phosphoethanolamine + H+ + Tetradecanoate (n-C14:0) in the cytosol. Lysophospholipase L2 (2-acylglycerophosphoethanolamine, n-C14:0), encoded by WP_069679705.1 or WP_069679991.1.
- 2-Acyl-sn-glycero-3-phosphoethanolamine (n-C16:1) + H2O → Sn-Glycero-3-phosphoethanolamine + H+ + Hexadecenoate (n-C16:1) in the cytosol. Lysophospholipase L2 (2-acylglycerophosphoethanolamine, n-C16:1), encoded by WP_069679705.1 or WP_069679991.1.
- 2-Acyl-sn-glycero-3-phosphoethanolamine (n-C18:0) + H2O → Sn-Glycero-3-phosphoethanolamine + H+ + Octadecanoate (n-C18:0) in the cytosol. Lysophospholipase L2 (2-acylglycerophosphoethanolamine, n-C18:0) (EC 3.1.1.5), encoded by WP_069679705.1 or WP_069679991.1.
- 2-Acyl-sn-glycero-3-phosphoethanolamine (n-C18:1) + H2O → Sn-Glycero-3-phosphoethanolamine + H+ + Octadecenoate (n-C18:1) in the cytosol. Lysophospholipase L2 (2-acylglycerophosphoethanolamine, n-C18:1), encoded by WP_069679705.1 or WP_069679991.1.
- 2-Acyl-sn-glycero-3-phosphoglycerol (n-C18:1) + H2O → Glycerophosphoglycerol + H+ + Octadecenoate (n-C18:1) in the cytosol. Lysophospholipase L2 (2-acylglycerophosphoglycerol, n-C18:1), encoded by WP_069679705.1 or WP_069679991.1.
- Glycerophosphoglycerol + H2O → Glycerol + Glycerol 3-phosphate + H+ in the cytosol. Glycerophosphodiester phosphodiesterase (Glycerophosphoglycerol) (EC 3.1.4.46), encoded by WP_069679784.1 or WP_069680952.1.
- H2O + Phosphatidylglycerophosphate (didodecanoyl, n-C12:0) → Phosphatidylglycerol (didodecanoyl, n-C12:0) + Phosphate in the periplasm. Phosphatidylglycerol phosphate phosphatase (periplasm, n-C14:0) (EC 3.1.3.27), no gene assigned.
- 2 Phosphatidylglycerol (didodecanoyl, n-C12:0) ⇌ Cardiolipin (tetradodecanoyl, n-C12:0) + Glycerol in the periplasm. Cardiolipin synthase (periplasmic, n-C12:0), no gene assigned.
- Cardiolipin (tetradodecanoyl, n-C12:0) + H2O → H+ + 1,2-didodecanoyl-sn-glycerol 3-phosphate + Phosphatidylglycerol (didodecanoyl, n-C12:0) in the periplasm. Cardiolipin hydrolase (periplasm, n-C12:0), no gene assigned.
- H2O + 1,2-didodecanoyl-sn-glycerol 3-phosphate → 1,2-Diacyl-sn-glycerol (didodecanoyl, n-C12:0) + Phosphate in the periplasm. Phosphatidate phosphatase (periplasmic, n-C12:0), no gene assigned.
- 2 Phosphatidylglycerol (ditetradecanoyl, n-C14:0) ⇌ Cardiolipin (tetratetradecanoyl, n-C14:0) + Glycerol in the periplasm. Cardiolipin synthase (periplasmic, n-C14:0), no gene assigned.
- Cardiolipin (tetratetradecanoyl, n-C14:0) + H2O → H+ + 1,2-ditetradecanoyl-sn-glycerol 3-phosphate + Phosphatidylglycerol (ditetradecanoyl, n-C14:0) in the periplasm. Cardiolipin hydrolase (periplasm, n-C14:0), no gene assigned.
- H2O + 1,2-ditetradecanoyl-sn-glycerol 3-phosphate → 1,2-Diacyl-sn-glycerol (ditetradecanoyl, n-C14:0) + Phosphate in the periplasm. Phosphatidate phosphatase (periplasmic, n-C14:0), no gene assigned.
- 2 Phosphatidylglycerol (dihexadecanoyl, n-C16:0) ⇌ Cardiolipin (tetrahexadecanoyl, n-C16:0) + Glycerol in the periplasm. Cardiolipin synthase (periplasmic, n-C16:0), no gene assigned.
- Cardiolipin (tetrahexadecanoyl, n-C16:0) + H2O → H+ + 1,2-dihexadecanoyl-sn-glycerol 3-phosphate + Phosphatidylglycerol (dihexadecanoyl, n-C16:0) in the periplasm. Cardiolipin hydrolase (periplasm, n-C16:0), no gene assigned.
- H2O + 1,2-dihexadecanoyl-sn-glycerol 3-phosphate → 1,2-Diacyl-sn-glycerol (dihexadecanoyl, n-C16:0) + Phosphate in the periplasm. Phosphatidate phosphatase (periplasmic, n-C16:0) (EC 3.1.3.4), no gene assigned.
- 2 Phosphatidylglycerol (dihexadec-9-enoyl, n-C16:1) ⇌ Cardiolipin (tetrahexadec-9-enoyl, n-C16:1) + Glycerol in the periplasm. Cardiolipin synthase (periplasmic, n-C16:1), no gene assigned.
- Cardiolipin (tetrahexadec-9-enoyl, n-C16:1) + H2O → H+ + 1,2-dihexadec-9-enoyl-sn-glycerol 3-phosphate + Phosphatidylglycerol (dihexadec-9-enoyl, n-C16:1) in the periplasm. Cardiolipin hydrolase (periplasm, n-C16:1), no gene assigned.
- H2O + 1,2-dihexadec-9-enoyl-sn-glycerol 3-phosphate → 1,2-Diacyl-sn-glycerol (dihexadec-9-enoyl, n-C16:1) + Phosphate in the periplasm. Phosphatidate phosphatase (periplasmic, n-C16:1), no gene assigned.
- 2 Phosphatidylglycerol (dioctadecanoyl, n-C18:0) ⇌ Cardiolipin (tetraoctadecanoyl, n-C18:0) + Glycerol in the periplasm. Cardiolipin synthase (periplasmic, n-C18:0), no gene assigned.
- Cardiolipin (tetraoctadecanoyl, n-C18:0) + H2O → H+ + 1,2-dioctadecanoyl-sn-glycerol 3-phosphate + Phosphatidylglycerol (dioctadecanoyl, n-C18:0) in the periplasm. Cardiolipin hydrolase (periplasm, n-C18:0), no gene assigned.
- H2O + 1,2-dioctadecanoyl-sn-glycerol 3-phosphate → 1,2-Diacyl-sn-glycerol (dioctadecanoyl, n-C18:0) + Phosphate in the periplasm. Phosphatidate phosphatase (periplasmic, n-C18:0), no gene assigned.
- 2 Phosphatidylglycerol (dioctadec-11-enoyl, n-C18:1) ⇌ Cardiolipin (tetraoctadec-11-enoyl, n-C18:1) + Glycerol in the periplasm. Cardiolipin synthase (periplasmic, n-C18:1), no gene assigned.
- Cardiolipin (tetraoctadec-11-enoyl, n-C18:1) + H2O → H+ + 1,2-dioctadec-11-enoyl-sn-glycerol 3-phosphate + Phosphatidylglycerol (dioctadec-11-enoyl, n-C18:1) in the periplasm. Cardiolipin hydrolase (periplasm, n-C18:1), no gene assigned.
- H2O + 1,2-dioctadec-11-enoyl-sn-glycerol 3-phosphate → 1,2-Diacyl-sn-glycerol (dioctadec-11-enoyl, n-C18:1) + Phosphate in the periplasm. Phosphatidate phosphatase (periplasmic, n-C18:1), no gene assigned.
- H2O + Phosphatidylglycerol (dioctadec-11-enoyl, n-C18:1) → 2-Acyl-sn-glycero-3-phosphoglycerol (n-C18:1) + H+ + Octadecenoate (n-C18:1) in the periplasm. Phospholipase A1 (phosphatidylglycerol, n-C18:1) (periplasm), no gene assigned.
- H2O + Phosphatidylglycerol (dioctadec-11-enoyl, n-C18:1) → 1-Acyl-sn-glycero-3-phosphoglycerol (n-C18:1) + H+ + Octadecenoate (n-C18:1) in the periplasm. Phospholipase A2 (phosphatidylglycerol, n-C18:1) (periplasm), no gene assigned.
- 1-Acyl-sn-glycero-3-phosphoglycerol (n-C18:1) + H2O → Glycerophosphoglycerol + H+ + Octadecenoate (n-C18:1) in the periplasm. Lysophospholipase L1 (2-acylglycerophosphoglycerol, n-C18:1) (periplasm), no gene assigned.
- Glycerophosphoglycerol + H2O → Glycerol + Glycerol 3-phosphate + H+ in the periplasm. Glycerophosphodiester phosphodiesterase (Glycerophosphoglycerol) (EC 3.1.4.46), encoded by WP_069680952.1.
- H2O + Phosphatidylglycerophosphate (ditetradecanoyl, n-C14:0) → Phosphatidylglycerol (ditetradecanoyl, n-C14:0) + Phosphate in the periplasm. Phosphatidylglycerol phosphate phosphatase (periplasm, n-C14:0), no gene assigned.
- H2O + Phosphatidylglycerophosphate (dihexadecanoyl, n-C16:0) → Phosphatidylglycerol (dihexadecanoyl, n-C16:0) + Phosphate in the periplasm. Phosphatidylglycerol phosphate phosphatase (periplasm, n-C16:0) (EC 3.1.3.27), no gene assigned.
- H2O + Phosphatidylglycerophosphate (dihexadec-9-enoyl, n-C16:1) → Phosphatidylglycerol (dihexadec-9-enoyl, n-C16:1) + Phosphate in the periplasm. Phosphatidylglycerol phosphate phosphatase (periplasm, n-C16:1) (EC 3.1.3.27), no gene assigned.
- H2O + Phosphatidylglycerophosphate (dioctadecanoyl, n-C18:0) → Phosphatidylglycerol (dioctadecanoyl, n-C18:0) + Phosphate in the periplasm. Phosphatidylglycerol phosphate phosphatase (periplasm, n-C18:0) (EC 3.1.3.27), no gene assigned.
- H2O + Phosphatidylglycerophosphate (dioctadec-11-enoyl, n-C18:1) → Phosphatidylglycerol (dioctadec-11-enoyl, n-C18:1) + Phosphate in the periplasm. Phosphatidylglycerol phosphate phosphatase (periplasm, n-C18:1) (EC 3.1.3.27), no gene assigned.
- H2O + Phosphatidylethanolamine (didodecanoyl, n-C12:0) → 2-Acyl-sn-glycero-3-phosphoethanolamine (n-C12:0) + Dodecanoate (n-C12:0) + H+ in the periplasm. Phospholipase A1 (phosphatidylethanolamine, n-C12:0) (periplasm), no gene assigned.
- H2O + Phosphatidylethanolamine (ditetradecanoyl, n-C14:0) → 2-Acyl-sn-glycero-3-phosphoethanolamine (n-C14:0) + H+ + Tetradecanoate (n-C14:0) in the periplasm. Phospholipase A1 (phosphatidylethanolamine, n-C14:0) (periplasm), no gene assigned.
- H2O + Phosphatidylethanolamine (ditetradec-7-enoyl, n-C14:1) → 2-Acyl-sn-glycero-3-phosphoethanolamine (n-C14:1) + H+ + Tetradecenoate (n-C14:1) in the periplasm. Phospholipase A1 (phosphatidylethanolamine, n-C14:1) (periplasm), no gene assigned.
- H2O + Phosphatidylethanolamine (dihexadec-9enoyl, n-C16:1) → 2-Acyl-sn-glycero-3-phosphoethanolamine (n-C16:1) + H+ + Hexadecenoate (n-C16:1) in the periplasm. Phospholipase A1 (phosphatidylethanolamine, n-C16:1) (periplasm), no gene assigned.
- H2O + Phosphatidylethanolamine (dioctadec-11-enoyl, n-C18:1) → 2-Acyl-sn-glycero-3-phosphoethanolamine (n-C18:1) + H+ + Octadecenoate (n-C18:1) in the periplasm. Phospholipase A1 (phosphatidylethanolamine, n-C18:1) (periplasm), no gene assigned.
- H2O + Phosphatidylethanolamine (dihexadecanoyl, n-C16:0) → 1-Acyl-sn-glycero-3-phosphoethanolamine (n-C16:0) + H+ + Hexadecanoate (n-C16:0) in the periplasm. Phospholipase A2 (phosphatidylethanolamine, n-C16:0) (periplasm), no gene assigned.
- 1-Acyl-sn-glycero-3-phosphoethanolamine (n-C16:0) + H2O → Sn-Glycero-3-phosphoethanolamine + H+ + Hexadecanoate (n-C16:0) in the periplasm. Lysophospholipase L1 (2-acylglycerophosphoethanolamine, n-C16:0) (periplasm), no gene assigned.
- Sn-Glycero-3-phosphoethanolamine + H2O → Ethanolamine + Glycerol 3-phosphate + H+ in the periplasm. Glycerophosphodiester phosphodiesterase (Glycerophosphoethanolamine) (EC 3.1.4.46), encoded by WP_069680952.1.

Genes: WP_069680558.1, WP_069680917.1, WP_069679146.1, WP_069679435.1, WP_069679401.1, WP_069679242.1, WP_069679784.1, WP_069680952.1, WP_069679705.1, WP_069679991.1, WP_069679446.1, WP_069678408.1, WP_069680570.1

Subsystem: Glycerophospholipid metabolism